Transport, extracellular in Hymenobacter aerophilus DSM 13606
Subsystem of EMBL GEMs Hymenobacter aerophilus DSM 13606, a genome-scale metabolic model of Hymenobacter aerophilus DSM 13606. It holds 41 reactions and 14 genes.
The model file names no subsystems; reactions are grouped by the subsystem or pathway that their identifiers have in BiGG, VMH, KEGG or MetaCyc, so a group may be only a fragment of its pathway.

reaction | equation | compartment | EC | gene rule | PMID
ACALDt: Acetaldehyde reversible transport | Acetaldehyde [extracellular space] <-> Acetaldehyde [cytosol] | several | - | none (spontaneous) | -
ACNAMt2: N-acetylneuraminate proton symport | N-Acetylneuraminate [extracellular space] + H+ [extracellular space] -> N-Acetylneuraminate [cytosol] + H+ [cytosol] | several | - | WP_019949361.1 | -
ARGt2r: L arganine reversible transport via proton symport | L-Arginine [extracellular space] + H+ [extracellular space] -> L-Arginine [cytosol] + H+ [cytosol] | several | - | WP_019948034.1 | -
ARGt5r: ARGtiDF | L-Arginine [extracellular space] <-> L-Arginine [cytosol] | several | - | WP_019948952.1 | -
BZt: Benzoate transport (diffusion) | Benzoate [extracellular space] <-> Benzoate [cytosol] | several | - | none (spontaneous) | -
CHLt2: Choline transport via proton symport | Choline [extracellular space] + H+ [extracellular space] <-> Choline [cytosol] + H+ [cytosol] | several | - | - | -
CO2t: CO2 transporter via diffusion | CO2 [extracellular space] <-> CO2 [cytosol] | several | - | none (spontaneous) | -
DADNt2: Deoxyadenosine transport in via proton symport | Deoxyadenosine [extracellular space] + H+ [extracellular space] -> Deoxyadenosine [cytosol] + H+ [cytosol] | several | - | WP_019947376.1 | -
DAPabc: M-diaminopimelic acid ABC transport | ATP [cytosol] + H2O [cytosol] + Meso-2,6-Diaminoheptanedioate [extracellular space] -> Meso-2,6-Diaminoheptanedioate [cytosol] + ADP [cytosol] + H+ [cytosol] + Phosphate [cytosol] | several | - | - | -
DCYTt2: Deoxycytidine transport in via proton symport | Deoxycytidine [extracellular space] + H+ [extracellular space] -> Deoxycytidine [cytosol] + H+ [cytosol] | several | - | WP_019947376.1 | -
DGSNt2: Deoxyguanosine transport in via proton symport | Deoxyguanosine [extracellular space] + H+ [extracellular space] -> Deoxyguanosine [cytosol] + H+ [cytosol] | several | - | WP_019947376.1 | -
DINSt2: Deoxyinosine transport in via proton symport | Deoxyinosine [extracellular space] + H+ [extracellular space] -> Deoxyinosine [cytosol] + H+ [cytosol] | several | - | WP_019947376.1 | -
DRIBabc: Deoxyribose transport via ABC system | ATP [cytosol] + H2O [cytosol] + Deoxyribose [extracellular space] -> ADP [cytosol] + H+ [cytosol] + Phosphate [cytosol] + Deoxyribose [cytosol] | several | - | - | -
DURIt2: Deoxyuridine transport in via proton symport | Deoxyuridine [extracellular space] + H+ [extracellular space] -> Deoxyuridine [cytosol] + H+ [cytosol] | several | - | WP_019947376.1 | -
ETHAt: Ethanolamine transport via diffusion  extracellular | Ethanolamine [extracellular space] <-> Ethanolamine [cytosol] | several | - | - | -
GLCt2: D-glucose transport in via proton symport | D-Glucose [extracellular space] + H+ [extracellular space] -> D-Glucose [cytosol] + H+ [cytosol] | several | - | WP_019948858.1 | -
GLYALDt: Glyceraldehyde facilitated diffusion | D-Glyceraldehyde [extracellular space] <-> D-Glyceraldehyde [cytosol] | several | - | WP_083937767.1 | -
GLYCt: Glycerol transport via channel | Glycerol [cytosol] <-> Glycerol [extracellular space] | several | - | WP_083937767.1 | -
GSNt2: Guanosine transport in via proton symport | Guanosine [extracellular space] + H+ [extracellular space] -> Guanosine [cytosol] + H+ [cytosol] | several | - | WP_019947376.1 | -
GTHRDt2: Glutathione transport | Reduced glutathione [extracellular space] -> Reduced glutathione [cytosol] | several | - | - | -
H2Ot: H2O transport via diffusion | H2O [extracellular space] <-> H2O [cytosol] | several | - | none (spontaneous) | -
H2St | Hydrogen sulfide [extracellular space] <-> Hydrogen sulfide [cytosol] | several | - | none (spontaneous) | -
INDOLEt2r: Indole transport via proton symport, reversible | H+ [extracellular space] + Indole [extracellular space] <-> H+ [cytosol] + Indole [cytosol] | several | - | - | -
Kt2r: Potassium reversible transport  via proton symport | H+ [extracellular space] + Potassium [extracellular space] -> H+ [cytosol] + Potassium [cytosol] | several | - | WP_019946473.1 | -
LYSt5r: LYStiDF | L-Lysine [extracellular space] <-> L-Lysine [cytosol] | several | - | WP_019948952.1 | -
MALTTTRabc: Maltotetraose transport via ABC system | ATP [cytosol] + H2O [cytosol] + Maltotetraose [extracellular space] -> ADP [cytosol] + H+ [cytosol] + Maltotetraose [cytosol] + Phosphate [cytosol] | several | 3.6.3 | - | -
NAt3_1: Sodium proton antiporter  HNA is 11 | Sodium [cytosol] + H+ [extracellular space] -> H+ [cytosol] + Sodium [extracellular space] | several | - | WP_019948030.1 or WP_019949057.1 | -
NH4t: Ammonia reversible transport | Ammonium [extracellular space] <-> Ammonium [cytosol] | several | - | none (spontaneous) | -
NOt: NO transport (diffusion) | Nitric oxide [extracellular space] <-> Nitric oxide [cytosol] | several | - | - | -
O2t: O2 transport  diffusion | O2 [extracellular space] <-> O2 [cytosol] | several | - | none (spontaneous) | -
PIt2r: Phosphate reversible transport via symport | H+ [extracellular space] + Phosphate [extracellular space] <-> H+ [cytosol] + Phosphate [cytosol] | several | - | WP_019948763.1 | -
PROt2r: L proline reversible transport via proton symport | H+ [extracellular space] + L-Proline [extracellular space] <-> H+ [cytosol] + L-Proline [cytosol] | several | - | WP_019947978.1 | -
PROt4: Na+/Proline-L symporter | Sodium [extracellular space] + L-Proline [extracellular space] -> Sodium [cytosol] + L-Proline [cytosol] | several | - | WP_026351402.1 | -
PYDXNtr: Pyridoxine transport via diffusion | Pyridoxine [extracellular space] <-> Pyridoxine [cytosol] | several | - | - | -
SPMDt3: Spermidine transport out via proton antiport | Spermidine [cytosol] + H+ [extracellular space] -> H+ [cytosol] + Spermidine [extracellular space] | several | - | WP_019947282.1 | -
THMt2: Thiamine transport in via proton symport | H+ [extracellular space] + Thiamin [extracellular space] -> H+ [cytosol] + Thiamin [cytosol] | several | - | - | -
UREAt: Urea transport via facilitate diffusion | Urea [extracellular space] <-> Urea [cytosol] | several | - | WP_083937767.1 | -
URIt2: Uridine transport in via proton symport | H+ [extracellular space] + Uridine [extracellular space] -> H+ [cytosol] + Uridine [cytosol] | several | - | WP_019947376.1 | -
XTSNt2: Xanthosine transport in via proton symport | H+ [extracellular space] + Xanthosine [extracellular space] <-> H+ [cytosol] + Xanthosine [cytosol] | several | - | WP_019947376.1 | -
ORNt: Ornithine transport via diffusion | Ornithine [extracellular space] <-> Ornithine [cytosol] | several | - | WP_019948952.1 | -
PTRCORNt7: Putrescine/ornithine antiporter | Ornithine [cytosol] + Putrescine [extracellular space] <-> Putrescine [cytosol] + Ornithine [extracellular space] | several | - | WP_019947332.1 | -